Pathway: Chlorocyclohexane and chlorobenzene degradation - Bordetella pertussis 137
KEGG pathway bpeu00361
Organism: Bordetella pertussis 137 (Prokaryotes > Bacteria > Betaproteobacteria > Bordetella)
Genes are placed on KEGG's reference pathway by orthology. The organism may not use every step.
Class: Metabolism > Xenobiotics biodegradation and metabolism

Reactions
2,5-Dichloro-carboxymethylenebut-2-en-4-olide => 2,5-Dichloro-4-oxohex-2-enedioate. 2,5-Dichloro-carboxymethylenebut-2-en-4-olide + H2O <=> 2,5-Dichloro-4-oxohex-2-enedioate (R06835, EC 3.1.1.45). Catalysed by carboxymethylenebutenolidase: Q425_26590, Q425_27290.
Chloroacetic acid => Glycolate. Chloroacetic acid + H2O <=> Glycolate + Hydrochloric acid (R05287, EC 3.8.1.2). Catalysed by 2-haloacid dehalogenase: Q425_15730.
cis-2-Chloro-4-carboxymethylenebut-2-en-1,4-olide => 2-Chloromaleylacetate. cis-2-Chloro-4-carboxymethylenebut-2-en-1,4-olide + H2O <=> 2-Chloromaleylacetate (R05511, EC 3.1.1.45). Catalysed by carboxymethylenebutenolidase: Q425_26590, Q425_27290.
trans-4-Carboxymethylenebut-2-en-4-olide => 2-Maleylacetate. trans-4-Carboxymethylenebut-2-en-4-olide + H2O <=> 2-Maleylacetate (R06838, EC 3.1.1.45). Catalysed by carboxymethylenebutenolidase: Q425_26590, Q425_27290.
2,4-Dichlorophenoxyacetate => 2,4-Dichlorophenol. 2,4-Dichlorophenoxyacetate + 2-Oxoglutarate + Oxygen <=> 2,4-Dichlorophenol + Glyoxylate + Succinate + CO2 (R05419, EC 1.14.11.-). Catalysed by 2,4-dichlorophenoxyacetate dioxygenase: tfdA (Q425_18400).
4-Chlorophenoxyacetate => 4-Chlorophenol. 4-Chlorophenoxyacetate + 2-Oxoglutarate + Oxygen <=> 4-Chlorophenol + Glyoxylate + Succinate + CO2 (R05493, EC 1.14.11.-). Catalysed by 2,4-dichlorophenoxyacetate dioxygenase: tfdA.
cis-4-Carboxymethylenebut-2-en-4-olide => 2-Maleylacetate. cis-4-Carboxymethylenebut-2-en-4-olide + H2O <=> 2-Maleylacetate (R03893, EC 3.1.1.45). Catalysed by carboxymethylenebutenolidase: Q425_26590, Q425_27290.
Protoanemonin => cis-Acetylacrylate. Protoanemonin + H2O <=> cis-Acetylacrylate (R05510, EC 3.1.1.45). Catalysed by carboxymethylenebutenolidase: Q425_26590, Q425_27290.
2,3,5-Trichlorodienelactone => 2,3,5-Trichloromaleylacetate. 2,3,5-Trichlorodienelactone + H2O <=> 2,3,5-Trichloromaleylacetate (R09136, EC 3.1.1.45). Catalysed by carboxymethylenebutenolidase: Q425_26590, Q425_27290.
